Organism: Lonicera japonica
Source: MapMan bin assignment (PLAZA 5.0)

Genes assigned to this bin (3):
- Lj7C74T9
- Lj4C154G7
- Lj4C62G14

MapMan bin: Protein homeostasis > ubiquitin-proteasome system > ubiquitin-fold protein conjugation > SUMO conjugation (sumoylation) > SUMO conjugation E2 enzyme (SCE1)
Identifier: 19.2.2.2.3
Parent bin: Protein homeostasis > ubiquitin-proteasome system > ubiquitin-fold protein conjugation > SUMO conjugation (sumoylation)
